Thiamine diphosphate biosynthesis in Fulvimonas soli

Class: Cofactor biosynthesis. Proteins placed by automatic annotation (unreviewed entries).

Sub-pathway: thiamine phosphate from 4-amino-2-methyl-5-diphosphomethylpyrimidine and 4-methyl-5-(2-phosphoethyl)-thiazole
Step 1 of 1: thiamine phosphate synthase (EC 2.5.1.3). Genes: thiE (C7456_1073, A0A316I2Q3)
  4-methyl-5-(2-phosphooxyethyl)-thiazole + 4-amino-2-methyl-5-(diphosphooxymethyl)pyrimidine + H(+) = thiamine phosphate + diphosphate [RHEA:22328]
  2-(2-carboxy-4-methylthiazol-5-yl)ethyl phosphate + 4-amino-2-methyl-5-(diphosphooxymethyl)pyrimidine + 2 H(+) = thiamine phosphate + CO2 + diphosphate [RHEA:47848]
  2-[(2R,5Z)-2-carboxy-4-methylthiazol-5(2H)-ylidene]ethyl phosphate + 4-amino-2-methyl-5-(diphosphooxymethyl)pyrimidine + 2 H(+) = thiamine phosphate + CO2 + diphosphate [RHEA:47844]

Sub-pathway: thiamine diphosphate from thiamine phosphate
Step 1 of 1: thiamine-phosphate kinase (EC 2.7.4.16). Genes: thiL (C7456_105228, A0A316I6T0)
  thiamine phosphate + ATP = thiamine diphosphate + ADP [RHEA:15913]

Not placed at a step:
Member: phosphomethylpyrimidine synthase (EC 4.1.99.17). Genes: thiC (C7456_10734, A0A316I2B1)
  5-amino-1-(5-phospho-beta-D-ribosyl)imidazole + S-adenosyl-L-methionine = 4-amino-2-methyl-5-(phosphooxymethyl)pyrimidine + CO + 5'-deoxyadenosine + formate + L-methionine + 3 H(+) [RHEA:24840]
Member: thiazole synthase (EC 2.8.1.10). Genes: thiG (C7456_11325, A0A316HU86)
  [ThiS sulfur-carrier protein]-C-terminal-Gly-aminoethanethioate + 2-iminoacetate + 1-deoxy-D-xylulose 5-phosphate = [ThiS sulfur-carrier protein]-C-terminal Gly-Gly + 2-[(2R,5Z)-2-carboxy-4-methylthiazol-5(2H)-ylidene]ethyl phosphate + 2 H2O + H(+) [RHEA:26297]
Other members. Genes: C7456_101125 (A0A316IIR3)
